Fatty acids biosynthesis in Draconibacterium orientale FH5T

Genome GCF_000626635.1 (Bacteroidota); 10 of 15 orthologous groups present.

- AccB, Biotin carboxyl carrier protein (COG0511): FH5T_RS06705 (WP_038556998.1, 635 aa), FH5T_RS12840 (WP_038559450.1, 625 aa), FH5T_RS22795 (WP_038561679.1, 169 aa)
- FabD, Malonyl CoA-acyl carrier protein transacylase (COG0331; EC 2.3.1.39): FH5T_RS01390 (WP_038554642.1, 295 aa)
- FabH, 3-oxoacyl-[acyl-carrier-protein] synthase III (COG0332; EC 2.3.1.41;EC 2.3.1.180): FH5T_RS08500 (WP_038557562.1, 332 aa), FH5T_RS10820 (WP_038558391.1, 360 aa)
- FabG, 3-oxoacyl-[acyl-carrier-protein] reductase (COG1028; EC 1.1.1.100): FH5T_RS01710 (WP_038554862.1, 265 aa), FH5T_RS02030 (WP_038555010.1, 268 aa), FH5T_RS03970 (WP_038555976.1, 248 aa), FH5T_RS08255 (WP_038557511.1, 242 aa), FH5T_RS17295 (WP_038561705.1, 283 aa), FH5T_RS18080 (WP_038562024.1, 248 aa), FH5T_RS19715 (WP_051568083.1, 288 aa), FH5T_RS22465 (WP_038554415.1, 653 aa)
- FabA, 3-hydroxymyristoyl/3-hydroxydecanoyl-[acyl carrier protein] dehydratase (COG0764; EC 4.2.1.59): FH5T_RS04835 (WP_038556369.1, 459 aa)
- FabI, Enoyl-[acyl-carrier-protein] reductase (COG0623; EC 1.3.1.9): FH5T_RS18370 (WP_051568038.1, 290 aa)
- FabB, 3-oxoacyl-[acyl-carrier-protein] synthase (COG0304; EC 2.3.1.41): FH5T_RS05280 (WP_038556509.1, 413 aa), FH5T_RS14080 (WP_245749077.1, 426 aa)
- PaaJ, Acetyl-CoA acetyltransferase (COG0183; EC 2.3.1.9): FH5T_RS01585 (WP_038554783.1, 400 aa)
- CaiA, Acyl-CoA dehydrogenase (COG1960; EC 1.3.99.-): FH5T_RS03985 (WP_038555985.1, 569 aa), FH5T_RS07725 (WP_051567713.1, 515 aa)
- AcpP, Acyl carrier protein (COG0236): FH5T_RS05275 (WP_038556507.1, 77 aa), FH5T_RS05980 (WP_038556736.1, 88 aa)
Not found in this genome: AccA (COG0825), AccC (COG0439), AccD (COG0777), FadB (COG1250), CaiD (COG1024)
